UMP biosynthesis via de novo pathway in Shewanella pealeana ATCC 700345

Class: Pyrimidine metabolism. Proteins placed by automatic annotation (unreviewed entries).

Sub-pathway: (S)-dihydroorotate from bicarbonate
Step 1 of 3: carbamoyl-phosphate synthase (glutamine-hydrolyzing) (EC 6.3.5.5); glutaminase (EC 3.5.1.2). Genes: carA (Spea_3075, A8H755)
  hydrogencarbonate + L-glutamine + 2 ATP + H2O = carbamoyl phosphate + L-glutamate + 2 ADP + phosphate + 2 H(+) [RHEA:18633]
  L-glutamine + H2O = L-glutamate + NH4(+) [RHEA:15889]
Step 1 of 3: carbamoyl-phosphate synthase (glutamine-hydrolyzing) (EC 6.3.5.5); carbamoyl-phosphate synthase (ammonia) (EC 6.3.4.16). Genes: carB (Spea_3074, A8H754)
  hydrogencarbonate + L-glutamine + 2 ATP + H2O = carbamoyl phosphate + L-glutamate + 2 ADP + phosphate + 2 H(+) [RHEA:18633]
  hydrogencarbonate + NH4(+) + 2 ATP = carbamoyl phosphate + 2 ADP + phosphate + 2 H(+) [RHEA:18029]
Step 2 of 3: aspartate carbamoyltransferase (EC 2.1.3.2). Genes: Spea_0975 (A8H165)
  carbamoyl phosphate + L-aspartate = N-carbamoyl-L-aspartate + phosphate + H(+) [RHEA:20013]

Sub-pathway: UMP from orotate
Step 1 of 2: orotate phosphoribosyltransferase (EC 2.4.2.10). Genes: pyrE (Spea_3843, A8H9B6)
  orotidine 5'-phosphate + diphosphate = orotate + 5-phospho-alpha-D-ribose 1-diphosphate [RHEA:10380]
Step 2 of 2: orotidine-5'-phosphate decarboxylase (EC 4.1.1.23). Genes: pyrF (Spea_2077, A8H4B0)
  orotidine 5'-phosphate + H(+) = UMP + CO2 [RHEA:11596]
